Organism: Modestobacter muralis. Proteins placed by automatic annotation (unreviewed entries).

Sub-pathway: AMP from ADP
Step 1 of 1: adenylate kinase (EC 2.7.4.3). Genes: adk (GCU67_17435, A0A6P0EZ97)
  AMP + ATP = 2 ADP [RHEA:12973]

Sub-pathway: AMP from adenine
Step 1 of 1: adenine phosphoribosyltransferase (EC 2.4.2.7). Genes: apt (GCU67_18845, A0A6P0HDI1)
  AMP + diphosphate = 5-phospho-alpha-D-ribose 1-diphosphate + adenine [RHEA:16609]

Pathway: AMP biosynthesis via salvage pathway (purine metabolism) in Modestobacter muralis.
